Heme A biosynthesis in Pseudohoeflea suaedae

Class: Porphyrin-containing compound metabolism. Proteins placed by automatic annotation (unreviewed entries).

Sub-pathway: heme A from heme O
Step 1 of 1: heme a synthase (EC 1.17.99.9). Genes: ctaA (E2A64_07890, A0A4R5PPK6)
  Fe(II)-heme o + 2 A + H2O = Fe(II)-heme a + 2 AH2 [RHEA:63388]
